Membrane Lipid Metabolism in Arhodomonas aquaeolei DSM 8974
Subsystem of EMBL GEMs Arhodomonas aquaeolei DSM 8974, a genome-scale metabolic model of Arhodomonas aquaeolei DSM 8974. It holds 56 reactions and 38 genes.
The model file names no subsystems; reactions are grouped by the subsystem or pathway that their identifiers have in BiGG, VMH, KEGG or MetaCyc, so a group may be only a fragment of its pathway.

- Butanoyl-CoA + FAD <=> Crotonoyl-CoA + FADH2 in the cytosol. Acyl-CoA dehydrogenase (butanoyl-CoA) (EC 1.3.99.3), encoded by WP_018717102.1 or WP_018718791.1 or WP_018718966.1 or WP_018719180.1 or WP_026321078.1.
- (S)-3-Hydroxybutanoyl-CoA <=> Crotonoyl-CoA + H2O in the cytosol. 3-hydroxyacyl-CoA dehydratase (3-hydroxybutanoyl-CoA) (EC 4.2.1.55), encoded by WP_018718227.1 or WP_018718790.1 or WP_018719181.1 or WP_018719387.1 or WP_018719426.1.
- FAD + Hexanoyl-CoA (n-C6:0CoA) <=> FADH2 + Trans-Hex-2-enoyl-CoA in the cytosol. Acyl-CoA dehydrogenase (hexanoyl-CoA) (EC 1.3.99.3), encoded by WP_018717102.1 or WP_018718791.1 or WP_018718966.1 or WP_018719180.1 or WP_026321078.1.
- (S)-3-Hydroxyhexanoyl-CoA <=> H2O + Trans-Hex-2-enoyl-CoA in the cytosol. 3-hydroxyacyl-CoA dehydratase (3-hydroxyhexanoyl-CoA) (EC 4.2.1.74), encoded by WP_018718227.1 or WP_018718790.1 or WP_018719181.1 or WP_018719387.1 or WP_018719426.1.
- FAD + Octanoyl-CoA (n-C8:0CoA) <=> FADH2 + Trans-Oct-2-enoyl-CoA in the cytosol. Acyl-CoA dehydrogenase (octanoyl-CoA) (EC 1.3.99.3), encoded by WP_018717102.1 or WP_018718791.1 or WP_018718966.1 or WP_018719180.1 or WP_026321078.1.
- (S)-3-Hydroxyoctanoyl-CoA <=> H2O + Trans-Oct-2-enoyl-CoA in the cytosol. 3-hydroxyacyl-CoA dehydratase (3-hydroxyoctanoyl-CoA) (EC 4.2.1.74), encoded by WP_018718227.1 or WP_018718790.1 or WP_018719181.1 or WP_018719387.1 or WP_018719426.1.
- Dodecanoyl-CoA (n-C12:0CoA) + FAD => Trans-Dodec-2-enoyl-CoA + FADH2 in the cytosol. Acyl-CoA dehydrogenase (dodecanoyl-CoA) (EC 1.3.99.3), encoded by WP_018717102.1 or WP_018718791.1 or WP_018718966.1 or WP_018719180.1 or WP_026321078.1.
- (S)-3-Hydroxydodecanoyl-CoA <=> Trans-Dodec-2-enoyl-CoA + H2O in the cytosol. 3-hydroxyacyl-CoA dehydratase (3-hydroxydodecanoyl-CoA) (EC 4.2.1.74), encoded by WP_018718227.1 or WP_018718790.1 or WP_018719181.1 or WP_018719387.1 or WP_018719426.1.
- FAD + Tetradecanoyl-CoA (n-C14:0CoA) <=> FADH2 + Trans-Tetradec-2-enoyl-CoA in the cytosol. Acyl-CoA dehydrogenase (tetradecanoyl-CoA) (EC 1.3.99.3), encoded by WP_018717102.1 or WP_018718791.1 or WP_018718966.1 or WP_018719180.1 or WP_026321078.1.
- Tetradecenoyl-CoA (n-C14:1CoA) <=> Trans-Tetradec-2-enoyl-CoA in the cytosol. 3-cis-2-trans-enoyl-CoA isomerase (EC 5.3.3.8), encoded by WP_018718790.1 or WP_018719032.1 or WP_018719181.1 or WP_018719426.1.
- (S)-3-Hydroxytetradecanoyl-CoA <=> H2O + Trans-Tetradec-2-enoyl-CoA in the cytosol. 3-hydroxyacyl-CoA dehydratase (3-hydroxytetradecanoyl-CoA) (EC 4.2.1.74), encoded by WP_018718227.1 or WP_018718790.1 or WP_018719181.1 or WP_018719387.1 or WP_018719426.1.
- FAD + Stearoyl-CoA (n-C18:0CoA) <=> FADH2 + Trans-Octadec-2-enoyl-CoA in the cytosol. Acyl-CoA dehydrogenase (octadecanoyl-CoA), encoded by WP_018717102.1 or WP_018718791.1 or WP_018718966.1 or WP_018719180.1 or WP_026321078.1.
- Octadecenoyl-CoA (n-C18:1CoA) <=> Trans-Octadec-2-enoyl-CoA in the cytosol. 3-cis-2-trans-enoyl-CoA isomerase (EC 5.3.3.8), encoded by WP_018718790.1 or WP_018719032.1 or WP_018719181.1 or WP_018719426.1.
- (S)-3-Hydroxyoctadecanoyl-CoA <=> H2O + Trans-Octadec-2-enoyl-CoA in the cytosol. 3-hydroxyacyl-CoA dehydratase (3-hydroxyoctadecanoyl-CoA) (EC 4.2.1.134), encoded by WP_018718790.1 or WP_018719181.1 or WP_018719387.1 or WP_018719426.1.
- Hexadecenoyl-CoA (n-C16:1CoA) <=> Trans-Hexadec-2-enoyl-CoA in the cytosol. 3-cis-2-trans-enoyl-CoA isomerase (EC 5.3.3.8), encoded by WP_018718790.1 or WP_018719032.1 or WP_018719181.1 or WP_018719426.1.
- FAD + Palmitoyl-CoA (n-C16:0CoA) <=> FADH2 + Trans-Hexadec-2-enoyl-CoA in the cytosol. Acyl-CoA dehydrogenase (hexadecanoyl-CoA) (EC 1.3.99.3), encoded by WP_018717102.1 or WP_018718791.1 or WP_018718966.1 or WP_018719180.1 or WP_026321078.1.
- (S)-3-Hydroxyhexadecanoyl-CoA <=> H2O + Trans-Hexadec-2-enoyl-CoA in the cytosol. 3-hydroxyacyl-CoA dehydratase (3-hydroxyhexadecanoyl-CoA) (EC 4.2.1.74), encoded by WP_018718227.1 or WP_018718790.1 or WP_018719181.1 or WP_018719387.1 or WP_018719426.1.
- 2 Acetyl-CoA <=> Acetoacetyl-CoA + CoA in the cytosol. Acetyl-CoA C-acetyltransferase (EC 2.3.1.9), encoded by WP_018716593.1 or WP_018718234.1 or WP_018718773.1 or WP_018718964.1 or WP_018719349.1 or WP_018719388.1 or WP_018719669.1.
- Acetoacetyl-CoA + H+ + NADH <=> (S)-3-Hydroxybutanoyl-CoA + NAD+ in the cytosol. 3-hydroxyacyl-CoA dehydrogenase (acetoacetyl-CoA) (EC 1.1.1.35), encoded by WP_018718496.1 or WP_018719079.1 or WP_018719387.1.
- (S)-3-Hydroxybutanoyl-CoA + NAD+ => Acetoacetyl-CoA + H+ + NADH in the cytosol. 3-hydroxyacyl-CoA dehydrogenase (acetoacetyl-CoA) (EC 1.1.1.35), encoded by WP_018719032.1 or WP_018719178.1 or WP_018719387.1.
- Acetoacetyl-CoA + CoA => 2 Acetyl-CoA in the cytosol. 3-ketoacyl-CoA thiolase (EC 2.3.1.9), encoded by WP_018719329.1 or WP_018719388.1.
- Acetyl-CoA + Butanoyl-CoA <=> 3-Oxohexanoyl-CoA + CoA in the cytosol. Acetyl-CoA C-acyltransferase (butanoyl-CoA) (r) (EC 2.3.1.9), encoded by WP_018716593.1 or WP_018718964.1 or WP_018719388.1 or WP_018719669.1.
- 3-Oxohexanoyl-CoA + H+ + NADH <=> (S)-3-Hydroxyhexanoyl-CoA + NAD+ in the cytosol. 3-hydroxyacyl-CoA dehydrogenase (3-oxohexanoyl-CoA) (EC 1.1.1.35), encoded by WP_018718496.1 or WP_018718965.1 or WP_018719079.1 or WP_018719387.1.
- (S)-3-Hydroxyhexanoyl-CoA + NAD+ => 3-Oxohexanoyl-CoA + H+ + NADH in the cytosol. 3-hydroxyacyl-CoA dehydrogenase (3-oxohexanoyl-CoA) (EC 1.1.1.35), encoded by WP_018719032.1 or WP_018719178.1 or WP_018719387.1.
- Acetyl-CoA + Hexanoyl-CoA (n-C6:0CoA) <=> 3-Oxooctanoyl-CoA + CoA in the cytosol. Acetyl-CoA C-acyltransferase (hexanoyl-CoA) (r) (EC 2.3.1.9), encoded by WP_018716593.1 or WP_018718964.1 or WP_018719388.1.
- 3-Oxooctanoyl-CoA + H+ + NADH <=> (S)-3-Hydroxyoctanoyl-CoA + NAD+ in the cytosol. 3-hydroxyacyl-CoA dehydrogenase (3-oxooctanoyl-CoA) (EC 1.1.1.35), encoded by WP_018718496.1 or WP_018718965.1 or WP_018719079.1 or WP_018719387.1.
- (S)-3-Hydroxyoctanoyl-CoA + NAD+ => 3-Oxooctanoyl-CoA + H+ + NADH in the cytosol. 3-hydroxyacyl-CoA dehydrogenase (3-oxooctanoyl-CoA) (EC 1.1.1.35), encoded by WP_018719032.1 or WP_018719178.1 or WP_018719387.1.
- Acetyl-CoA + Octanoyl-CoA (n-C8:0CoA) <=> 3-Oxodecanoyl-CoA + CoA in the cytosol. Acetyl-CoA C-acyltransferase (octanoyl-CoA) (r) (EC 2.3.1.9), encoded by WP_018716593.1 or WP_018718964.1 or WP_018719388.1.
- 3-Oxodecanoyl-CoA + H+ + NADH <=> (S)-3-Hydroxydecanoyl-CoA + NAD+ in the cytosol. 3-hydroxyacyl-CoA dehydrogenase (3-oxodecanoyl-CoA) (EC 1.1.1.35), encoded by WP_018718496.1 or WP_018718965.1 or WP_018719079.1 or WP_018719387.1.
- (S)-3-Hydroxydecanoyl-CoA <=> Trans-Dec-2-enoyl-CoA + H2O in the cytosol. 3-hydroxyacyl-CoA dehydratase (3-hydroxydecanoyl-CoA) (EC 4.2.1.74), encoded by WP_018718227.1 or WP_018718790.1 or WP_018719181.1 or WP_018719387.1 or WP_018719426.1.
- Decanoyl-CoA (n-C10:0CoA) + FAD <=> Trans-Dec-2-enoyl-CoA + FADH2 in the cytosol. Acyl-CoA dehydrogenase (decanoyl-CoA) (EC 1.3.99.3), encoded by WP_018717102.1 or WP_018718791.1 or WP_018718966.1 or WP_018719180.1 or WP_026321078.1.
- (S)-3-Hydroxydecanoyl-CoA + NAD+ => 3-Oxodecanoyl-CoA + H+ + NADH in the cytosol. 3-hydroxyacyl-CoA dehydrogenase (3-oxodecanoyl-CoA) (EC 1.1.1.35), encoded by WP_018719032.1 or WP_018719178.1 or WP_018719387.1.
- Acetyl-CoA + Dodecanoyl-CoA (n-C12:0CoA) <=> 3-Oxotetradecanoyl-CoA + CoA in the cytosol. Acetyl-CoA C-acyltransferase (dodecanoyl-CoA) (r) (EC 2.3.1.9), encoded by WP_018716593.1 or WP_018718964.1 or WP_018719388.1.
- 3-Oxotetradecanoyl-CoA + H+ + NADH <=> (S)-3-Hydroxytetradecanoyl-CoA + NAD+ in the cytosol. 3-hydroxyacyl-CoA dehydrogenase (3-oxotetradecanoyl-CoA) (EC 1.1.1.35), encoded by WP_018718496.1 or WP_018718965.1 or WP_018719079.1 or WP_018719387.1.
- (S)-3-Hydroxytetradecanoyl-CoA + NAD+ => 3-Oxotetradecanoyl-CoA + H+ + NADH in the cytosol. 3-hydroxyacyl-CoA dehydrogenase (3-oxotetradecanoyl-CoA) (EC 1.1.1.35), encoded by WP_018719032.1 or WP_018719178.1 or WP_018719387.1.
- Acetyl-CoA + Tetradecanoyl-CoA (n-C14:0CoA) <=> 3-Oxohexadecanoyl-CoA + CoA in the cytosol. Acetyl-CoA C-acyltransferase (tetradecanoyl-CoA) (r) (EC 2.3.1.9), encoded by WP_018716593.1 or WP_018718964.1 or WP_018719388.1.
- 3-Oxohexadecanoyl-CoA + H+ + NADH <=> (S)-3-Hydroxyhexadecanoyl-CoA + NAD+ in the cytosol. 3-hydroxyacyl-CoA dehydrogenase (3-oxohexadecanoyl-CoA) (EC 1.1.1.35), encoded by WP_018718496.1 or WP_018718965.1 or WP_018719079.1 or WP_018719387.1.
- (S)-3-Hydroxyhexadecanoyl-CoA + NAD+ => 3-Oxohexadecanoyl-CoA + H+ + NADH in the cytosol. 3-hydroxyacyl-CoA dehydrogenase (3-oxohexadecanoyl-CoA) (EC 1.1.1.35), encoded by WP_018719032.1 or WP_018719178.1 or WP_018719387.1.
- 3-Oxooctadecanoyl-CoA + CoA <=> Acetyl-CoA + Palmitoyl-CoA (n-C16:0CoA) in the cytosol. Acetyl-CoA acyltransferase (hexadecanoyl-CoA), (r), encoded by WP_018716593.1 or WP_018719388.1.
- Acetyl-CoA + ATP + Bicarbonate => ADP + H+ + Malonyl-CoA + Phosphate in the cytosol. Acetyl-CoA carboxylase (EC 6.4.1.2), encoded by WP_018716951.1 and WP_018717584.1 and WP_018717585.1 and WP_018718342.1.
- Acyl carrier protein + Malonyl-CoA <=> CoA + Malonyl-[acyl-carrier protein] in the cytosol. Malonyl-CoA-ACP transacylase (EC 2.3.1.86), encoded by WP_018716765.1 or (WP_018716763.1 and WP_018716765.1).
- Acetoacetyl-ACP + 14 H+ + 4 Malonyl-[acyl-carrier protein] + 10 NADPH => 4 Acyl carrier protein + 4 CO2 + Dodecanoyl-ACP (n-C12:0ACP) + 5 H2O + 10 NADP+ in the cytosol. Fatty acid biosynthesis (n-C12:0), encoded by (WP_018716762.1 and WP_018717256.1 and WP_018718947.1 and WP_018719347.1) or (WP_018717256.1 and WP_018718947.1 and WP_018718948.1 and WP_018719347.1).
- Acyl carrier protein + Acetyl-CoA <=> Acetyl-ACP + CoA in the cytosol. Acetyl-CoA ACP transacylase (EC 2.3.1.86), encoded by WP_018718068.1 or WP_018718493.1 or WP_018718948.1 or WP_084594048.1 or (WP_018716763.1 and WP_084594048.1).
- Acetyl-ACP + H+ + Malonyl-[acyl-carrier protein] => Acyl carrier protein + Acetoacetyl-ACP + CO2 in the cytosol. Beta-ketoacyl-ACP synthase (EC 2.3.1.86), encoded by WP_018716762.1 or WP_018718068.1 or WP_018718493.1 or WP_018718948.1.
- Acetoacetyl-ACP + 17 H+ + 5 Malonyl-[acyl-carrier protein] + 12 NADPH => 5 Acyl carrier protein + 5 CO2 + 6 H2O + Myristoyl-ACP (n-C14:0ACP) + 12 NADP+ in the cytosol. Fatty acid biosynthesis (n-C14:0), encoded by (WP_018716762.1 and WP_018717256.1 and WP_018718947.1 and WP_018719347.1) or (WP_018717256.1 and WP_018718947.1 and WP_018718948.1 and WP_018719347.1).
- Acetoacetyl-ACP + 20 H+ + 6 Malonyl-[acyl-carrier protein] + 14 NADPH => 6 Acyl carrier protein + 6 CO2 + 7 H2O + 14 NADP+ + Palmitoyl-ACP (n-C16:0ACP) in the cytosol. Fatty acid biosynthesis (n-C16:0), encoded by (WP_018716762.1 and WP_018717256.1 and WP_018718947.1 and WP_018719347.1) or (WP_018717256.1 and WP_018718947.1 and WP_018718948.1 and WP_018719347.1).
- Dodecanoyl-ACP (n-C12:0ACP) + 2 H+ + Malonyl-[acyl-carrier protein] + NADPH => (R)-3-Hydroxytetradecanoyl-[acyl-carrier protein] + Acyl carrier protein + CO2 + NADP+ in the cytosol. 3-hydroxy-myristoyl-ACP synthesis, encoded by (WP_018716762.1 and WP_018719347.1) or (WP_018718948.1 and WP_018719347.1).
- Acetyl-CoA + H+ + Malonyl-[acyl-carrier protein] => Acetoacetyl-ACP + CO2 + CoA in the cytosol. Beta-ketoacyl-ACP synthase (2) (EC 2.3.1.180), encoded by WP_018718068.1 or WP_018718493.1 or WP_084594048.1.
- H+ + Malonyl-[acyl-carrier protein] => Acetyl-ACP + CO2 in the cytosol. Malonyl-ACP decarboxylase (EC 4.1.1.87), encoded by WP_018718068.1 or WP_018718493.1 or WP_018718948.1.
- 3-Oxododecanoyl-CoA + CoA => Acetyl-CoA + Decanoyl-CoA (n-C10:0CoA) in the cytosol. Acetyl-CoA C-acyltransferase (decanoyl-CoA) (r) (EC 2.3.1.9), encoded by WP_018716593.1 or WP_018718964.1 or WP_018719388.1.
- H2O + 0.02 CDPdiacylglycerol (E coli) => CMP + 2 H+ + 0.02 Phosphatidate (E.coli) in the cytosol. CDP-Diacylglycerol pyrophostatase (Ecoli), no gene assigned.
- CTP + H+ + 0.02 Phosphatidate (E.coli) <=> Diphosphate + 0.02 CDPdiacylglycerol (E coli) in the cytosol. CDP-Diacylglycerol synthetase (Ecoli), encoded by WP_040409460.1.
- 3-Oxododecanoyl-CoA + H+ + NADH <=> (S)-3-Hydroxydodecanoyl-CoA + NAD+ in the cytosol. 3-hydroxyacyl-CoA dehydrogenase (3-oxododecanoyl-CoA) (EC 1.1.1.35), encoded by WP_018718496.1 or WP_018718965.1 or WP_018719079.1 or WP_018719387.1.
- (S)-3-Hydroxydodecanoyl-CoA + NAD+ => 3-Oxododecanoyl-CoA + H+ + NADH in the cytosol. 3-hydroxyacyl-CoA dehydrogenase (3-oxododecanoyl-CoA) (EC 1.1.1.35), encoded by WP_018719032.1 or WP_018719178.1 or WP_018719387.1.
- 3-Oxooctadecanoyl-CoA + H+ + NADH <=> (S)-3-Hydroxyoctadecanoyl-CoA + NAD+ in the cytosol. 3-hydroxyacyl-CoA dehydrogenase (3-oxooctadecanoyl-CoA), peroxisomal (EC 1.1.1.35), encoded by WP_018718496.1 or WP_018719079.1 or WP_018719387.1.
- (S)-3-Hydroxyoctadecanoyl-CoA + NAD+ => 3-Oxooctadecanoyl-CoA + H+ + NADH in the cytosol. 3-hydroxyacyl-CoA dehydrogenase (3-oxooctadecanoyl-CoA) (EC 1.1.1.35), encoded by WP_018719032.1 or WP_018719387.1.

Genes: WP_018716593.1, WP_018718234.1, WP_018718773.1, WP_018718964.1, WP_018719349.1, WP_018719388.1, WP_018719669.1, WP_018716951.1, WP_018717584.1, WP_018717585.1, WP_018718342.1, WP_018717102.1, WP_018718791.1, WP_018718966.1, WP_018719180.1, WP_026321078.1, WP_018718068.1, WP_018718493.1, WP_018718948.1, WP_084594048.1, WP_018716763.1, WP_018716762.1, WP_018717256.1, WP_018718947.1, WP_018719347.1, WP_018718790.1, WP_018719032.1, WP_018719181.1, WP_018719426.1, WP_040409460.1, WP_018718227.1, WP_018719387.1, WP_018718496.1, WP_018719079.1, WP_018719178.1, WP_018718965.1, WP_018719329.1, WP_018716765.1